Dioxin degradation - Sporomusa silvacetica
KEGG pathway ssid00621
Organism: Sporomusa silvacetica (Prokaryotes > Bacteria > other Bacillota > Sporomusa)
Genes are placed on KEGG's reference pathway by orthology. The organism may not use every step.
Only part of this genome's gene assignments is listed here.
Class: Metabolism > Xenobiotics biodegradation and metabolism

[Reactions]
- 4-Hydroxy-2-oxopentanoate => Pyruvate + Acetaldehyde. Acetaldehyde + Pyruvate <=> 4-Hydroxy-2-oxopentanoate (R00750, EC 4.1.3.39). Catalysed by 4-hydroxy 2-oxovalerate aldolase: SPSIL_007190.
- Acetaldehyde => Acetyl-CoA. Acetaldehyde + CoA + NAD+ <=> Acetyl-CoA + NADH + H+ (R00228, EC 1.2.1.10). Catalysed by acetaldehyde dehydrogenase: bphJ (SPSIL_007180).
